Histidine biosynthesis in Sporolactobacillus terrae DRG1

Genome GCF_004014985.1 (Bacilli); 10 of 11 orthologous groups present.

- PrsA, Phosphoribosylpyrophosphate synthetase (COG0462; EC 2.7.6.1): C0679_RS00325 (WP_037563393.1, 316 aa)
- HisG, ATP phosphoribosyltransferase (COG0040; EC 2.4.2.17): C0679_RS10370 (WP_028976355.1, 216 aa)
- HisI2, Phosphoribosyl-ATP pyrophosphohydrolase (COG0140; EC 3.6.1.31): C0679_RS10340 (WP_128166884.1, 224 aa)
- HisI1, Phosphoribosyl-AMP cyclohydrolase (COG0139; EC 3.5.4.19): C0679_RS10340 (WP_128166884.1, 224 aa)
- HisA, Phosphoribosylformimino-5-aminoimidazole carboxamide ribonucleotide (ProFAR) isomerase (COG0106; EC 5.3.1.16): C0679_RS10350 (WP_028976351.1, 242 aa)
- HisF, Imidazole glycerol-phosphate, synthase subunit (COG0107; EC 4.3.2.10): C0679_RS10345 (WP_028982735.1, 252 aa)
- HisH, Imidazole glycerol-phosphate synthase, glutamine amidotransferase subunit (COG0118; EC 4.3.2.10): C0679_RS10355 (WP_128166886.1, 221 aa)
- HisB2, Imidazole glycerol-phosphate dehydratase (COG0131; EC 4.2.1.19): C0679_RS10360 (WP_028976353.1, 196 aa)
- HIS2, Histidinol phosphatase, PHP family (COG1387; EC 3.1.3.15): C0679_RS10120 (WP_206612206.1, 589 aa), C0679_RS14125 (WP_028976125.1, 263 aa)
- HisD, Histidinol dehydrogenase (COG0141; EC 1.1.1.23): C0679_RS01100 (WP_128165951.1, 425 aa), C0679_RS10365 (WP_028976354.1, 427 aa)
Not found in this genome: HisB1/GmhB (COG0241)
